Thiamine diphosphate biosynthesis in Desulforamulus hydrothermalis Lam5 = DSM 18033

Class: Cofactor biosynthesis. Proteins placed by automatic annotation (unreviewed entries).

Sub-pathway: thiamine phosphate from 4-amino-2-methyl-5-diphosphomethylpyrimidine and 4-methyl-5-(2-phosphoethyl)-thiazole
Step 1 of 1: thiamine phosphate synthase (EC 2.5.1.3). Genes: thiE (DESHY_40128, K8EAD5)
  2-(2-carboxy-4-methylthiazol-5-yl)ethyl phosphate + 4-amino-2-methyl-5-(diphosphooxymethyl)pyrimidine + 2 H(+) = thiamine phosphate + CO2 + diphosphate [RHEA:47848]
  4-methyl-5-(2-phosphooxyethyl)-thiazole + 4-amino-2-methyl-5-(diphosphooxymethyl)pyrimidine + H(+) = thiamine phosphate + diphosphate [RHEA:22328]
  2-[(2R,5Z)-2-carboxy-4-methylthiazol-5(2H)-ylidene]ethyl phosphate + 4-amino-2-methyl-5-(diphosphooxymethyl)pyrimidine + 2 H(+) = thiamine phosphate + CO2 + diphosphate [RHEA:47844]

Sub-pathway: thiamine diphosphate from thiamine phosphate
Step 1 of 1: thiamine-phosphate kinase (EC 2.7.4.16). Genes: thiL (DESHY_160206, K8DYQ9)
  thiamine phosphate + ATP = thiamine diphosphate + ADP [RHEA:15913]

Not placed at a step:
Member: phosphomethylpyrimidine synthase (EC 4.1.99.17). Genes: thiC (DESHY_160207, K8E969)
  5-amino-1-(5-phospho-beta-D-ribosyl)imidazole + S-adenosyl-L-methionine = 4-amino-2-methyl-5-(phosphooxymethyl)pyrimidine + CO + 5'-deoxyadenosine + formate + L-methionine + 3 H(+) [RHEA:24840]
Member: thiazole synthase (EC 2.8.1.10). Genes: thiG (DESHY_40125, K8DZT8)
  [ThiS sulfur-carrier protein]-C-terminal-Gly-aminoethanethioate + 2-iminoacetate + 1-deoxy-D-xylulose 5-phosphate = [ThiS sulfur-carrier protein]-C-terminal Gly-Gly + 2-[(2R,5Z)-2-carboxy-4-methylthiazol-5(2H)-ylidene]ethyl phosphate + 2 H2O + H(+) [RHEA:26297]
